Organism: Brucella oryzae. Proteins placed by automatic annotation (unreviewed entries).

Member: UDP-glucose 4-epimerase (EC 5.1.3.2). Genes: galE (C3731_13930, A0A2S7IXW8), galE (C3731_09040, A0A2S7J127)
  UDP-alpha-D-glucose = UDP-alpha-D-galactose [RHEA:22168]

Pathway: galactose metabolism (carbohydrate metabolism) in Brucella oryzae.
